Lipid IV(A) biosynthesis in Vreelandella salicampi

Class: Glycolipid biosynthesis. Proteins placed by automatic annotation (unreviewed entries).

Sub-pathway: lipid IV(A) from (3R)-3-hydroxytetradecanoyl-[acyl-carrier-protein] and UDP-N-acetyl-alpha-D-glucosamine
Step 1 of 6: acyl-[acyl-carrier-protein]--UDP-N-acetylglucosamine O-acyltransferase (EC 2.3.1.129). Genes: lpxA (HZS81_07545, A0A7Z0LKD7)
  a (3R)-hydroxyacyl-[ACP] + UDP-N-acetyl-alpha-D-glucosamine = a UDP-3-O-[(3R)-3-hydroxyacyl]-N-acetyl-alpha-D-glucosamine + holo-[ACP] [RHEA:67812]
Step 2 of 6: UDP-3-O-acyl-N-acetylglucosamine deacetylase (EC 3.5.1.108). Genes: lpxC (HZS81_00225, A0A7Z0RSW5)
  a UDP-3-O-[(3R)-3-hydroxyacyl]-N-acetyl-alpha-D-glucosamine + H2O = a UDP-3-O-[(3R)-3-hydroxyacyl]-alpha-D-glucosamine + acetate [RHEA:67816]
Step 4 of 6: UDP-2,3-diacylglucosamine diphosphatase (EC 3.6.1.54). Genes: lpxH (HZS81_08845, A0A7Z0LKX4)
  UDP-2-N,3-O-bis[(3R)-3-hydroxytetradecanoyl]-alpha-D-glucosamine + H2O = 2-N,3-O-bis[(3R)-3-hydroxytetradecanoyl]-alpha-D-glucosaminyl 1-phosphate + UMP + 2 H(+) [RHEA:25213]
Step 6 of 6: tetraacyldisaccharide 4'-kinase (EC 2.7.1.130). Genes: lpxK (HZS81_00165, A0A7Z0RT81)
  a lipid A disaccharide + ATP = a lipid IVA + ADP + H(+) [RHEA:67840]
